Pathway: Sulfur metabolism - Alkalicoccobacillus gibsonii
KEGG pathway bgi00920
Organism: Alkalicoccobacillus gibsonii (Prokaryotes > Bacteria > Bacilli > Alkalicoccobacillus)
Projected from a reference pathway through KEGG orthologs, so not all of it need apply to this organism.
Class: Metabolism > Energy metabolism

Sulfur is an essential element for life and the metabolism of organic sulfur compounds plays an important role in the global sulfur cycle. Sulfur occurs in various oxidation states ranging from +6 in sulfate to -2 in sulfide (H2S). Sulfate reduction can occur in both an energy consuming assimilatory pathway and an energy producing dissimilatory pathway. The assimilatory pathway, which is found in a wide range of organisms, produces reduced sulfur compounds for the biosynthesis of S-containing amino acids and does not lead to direct excretion of sulfide. In the dissimilatory pathway, which is restricted to obligatory anaerobic bacterial and archaeal lineages, sulfate (or sulfur) is the terminal electron acceptor of the respiratory chain producing large quantities of inorganic sulfide. Both pathways start from the activation of sulfate by reaction with ATP to form adenylyl sulfate (APS). In the assimilatory pathway APS is converted to 3'-phosphoadenylyl sulfate (PAPS) and then reduced to sulfite, and sulfite is further reduced to sulfide by the assimilatory sulfite reductase. In the dissimilatory pathway APS is directly reduced to sulfite, and sulfite is further reduced to sulfide by the dissimilatory sulfite reductase. The capacity for oxidation of sulfur is quite widespread among bacteria and archaea, comprising phototrophs and chemolithoautotrophs. The SOX (sulfur-oxidation) system is a well-known sulfur oxidation pathway and is found in both photosynthetic and non-photosynthetic sulfur-oxidizing bacteria. Green sulfur bacteria and purple sulfur bacteria carry out anoxygenic photosynthesis with reduced sulfur compounds such as sulfide and elemental sulfur, as well as thiosulfate (in some species with the SOX system), as the electron donor for photoautotrophic growth. In some chemolithoautotrophic sulfur oxidizers (such as Thiobacillus denitrificans), it has been suggested that dissimilatory sulfur reduction enzymes operate in the reverse direction, forming a sulfur oxidation pathway from sulfite to APS and then to sulfate.

Assimilatory sulfate reduction, sulfate => H2S (module M00176, complete in this genome):
1. Sulfate <=> Adenylyl sulfate. ATP + Sulfate <=> Diphosphate + Adenylyl sulfate (R00529, EC 2.7.7.4). Catalysed by sulfate adenylyltransferase: BGM20_20740, BGM20_02185.
2. Adenylyl sulfate => 3'-Phosphoadenylyl sulfate. ATP + Adenylyl sulfate <=> ADP + 3'-Phosphoadenylyl sulfate (R00509, EC 2.7.1.25). Catalysed by adenylylsulfate kinase: BGM20_20735, BGM20_02190.
3. 3'-Phosphoadenylyl sulfate => Sulfite. Thioredoxin + 3'-Phosphoadenylyl sulfate <=> Thioredoxin disulfide + Sulfite + Adenosine 3',5'-bisphosphate (R02021, EC 1.8.4.8). Catalysed by phosphoadenosine phosphosulfate reductase: BGM20_02175.
4. Sulfite <=> Hydrogen sulfide. Hydrogen sulfide + 3 NADP+ + 3 H2O <=> Sulfite + 3 NADPH + 3 H+ (R00858, EC 1.8.1.2). Catalysed by sulfite reductase (NADPH) flavoprotein alpha-component: BGM20_10850; sulfite reductase (NADPH) hemoprotein beta-component: BGM20_10845.

Cysteine biosynthesis, serine => cysteine (module M00021, complete in this genome):
1. L-Serine => O-Acetyl-L-serine. L-Serine + Acetyl-CoA <=> O-Acetyl-L-serine + CoA (R00586, EC 2.3.1.30). Catalysed by serine O-acetyltransferase: BGM20_15415.
2. O-Acetyl-L-serine + Hydrogen sulfide => L-Cysteine. O-Acetyl-L-serine + Hydrogen sulfide <=> L-Cysteine + Acetate (R00897, EC 2.5.1.47). Catalysed by cysteine synthase: BGM20_08945, BGM20_15230.

Further reactions:
- 3'-Phosphoadenylyl sulfate => Adenylyl sulfate. 3'-Phosphoadenylyl sulfate + H2O <=> Adenylyl sulfate + Orthophosphate (R00508, EC 3.1.3.7). Catalysed by bifunctional oligoribonuclease and PAP phosphatase NrnA: BGM20_08580.
- O-Succinyl-L-homoserine + Hydrogen sulfide => Succinate + L-Homocysteine. O-Succinyl-L-homoserine + Hydrogen sulfide <=> L-Homocysteine + Succinate (R01288, EC 2.5.1.48). Catalysed by cystathionine gamma-synthase: BGM20_00170.
- L-Homocysteine => Hydrogen sulfide. L-Homocysteine + H2O <=> Hydrogen sulfide + Ammonia + 2-Oxobutanoate (R01283, EC 4.4.1.2). Catalysed by cystathionine gamma-lyase / homocysteine desulfhydrase: BGM20_07520.
- L-Homoserine => O-Succinyl-L-homoserine. Succinyl-CoA + L-Homoserine <=> CoA + O-Succinyl-L-homoserine (R01777, EC 2.3.1.46). Catalysed by homoserine O-succinyltransferase/O-acetyltransferase: BGM20_04655.

Other genes on the map:
- BGM20_19695: sulfonate ABC transporter substrate-binding protein [K15553]
- BGM20_19700: ABC transporter permease [K15554]
- BGM20_19690: sulfonate ABC transporter ATP-binding protein [K15555; EC 7.6.2.14]

Modules complete in this genome:
- Cysteine biosynthesis, serine => cysteine (M00021)
- Assimilatory sulfate reduction, sulfate => H2S (M00176)
